Pathway: Butanoate metabolism - Brevundimonas pondensis
KEGG pathway bpon00650
Organism: Brevundimonas pondensis (Prokaryotes > Bacteria > Alphaproteobacteria > Brevundimonas)
Genes are placed on KEGG's reference pathway by orthology. The organism may not use every step.
Class: Metabolism > Carbohydrate metabolism

Ketone body biosynthesis, acetyl-CoA => acetoacetate/3-hydroxybutyrate/acetone (module M00088, partly present)
(1) Acetyl-CoA <=> Acetoacetyl-CoA. 2 Acetyl-CoA <=> CoA + Acetoacetyl-CoA (R00238, EC 2.3.1.9). Catalysed by acetyl-CoA C-acetyltransferase: IFE19_00380, IFE19_04210, IFE19_04245, IFE19_08560, IFE19_11460, IFE19_14430.
(2) Acetoacetyl-CoA + Acetyl-CoA => (S)-3-Hydroxy-3-methylglutaryl-CoA. Reaction R01978. No gene is listed for this step.
(3) (S)-3-Hydroxy-3-methylglutaryl-CoA => Acetoacetate + Acetyl-CoA. (S)-3-Hydroxy-3-methylglutaryl-CoA <=> Acetyl-CoA + Acetoacetate (R01360, EC 4.1.3.4). Catalysed by hydroxymethylglutaryl-CoA lyase: IFE19_14465.
(4) Acetoacetate <=> (R)-3-Hydroxybutanoate. (R)-3-Hydroxybutanoate + NAD+ <=> Acetoacetate + NADH + H+ (R01361, EC 1.1.1.30). Catalysed by 3-hydroxybutyrate dehydrogenase: IFE19_08340.
(5) From the product of step 3: Acetoacetate => Acetone. Reaction R01366. No gene is listed for this step.

Further reactions
Acetoacetate <=> Acetoacetyl-CoA. Succinyl-CoA + Acetoacetate <=> Succinate + Acetoacetyl-CoA (R00410, EC 2.8.3.5). Catalysed by 3-oxoacid CoA-transferase subunit A: IFE19_11360; 3-oxoacid CoA-transferase subunit B: IFE19_11365.
Succinate <=> Fumarate. Quinone + Succinate <=> Hydroquinone + Fumarate (R02164, EC 1.3.5.1). Catalysed by succinate dehydrogenase flavoprotein subunit: IFE19_16915; succinate dehydrogenase iron-sulfur subunit: IFE19_16910; succinate dehydrogenase cytochrome b subunit: sdhC (IFE19_16925); succinate dehydrogenase membrane anchor subunit: IFE19_16920.
Pyruvate => (S)-2-Acetolactate. (S)-2-Acetolactate + CO2 <=> 2 Pyruvate (R00226, EC 2.2.1.6). Catalysed by acetolactate synthase I/II/III large subunit: IFE19_01095, IFE19_15605.
Crotonoyl-CoA <=> (S)-3-Hydroxybutanoyl-CoA. (S)-3-Hydroxybutanoyl-CoA <=> Crotonoyl-CoA + H2O (R03026, EC 4.2.1.17). Catalysed by 3-hydroxyacyl-CoA dehydrogenase / enoyl-CoA hydratase / 3-hydroxybutyryl-CoA epimerase: IFE19_00375.
(S)-3-Hydroxybutanoyl-CoA <=> Acetoacetyl-CoA. (S)-3-Hydroxybutanoyl-CoA + NAD+ <=> Acetoacetyl-CoA + NADH + H+ (R01975, EC 1.1.1.35). Catalysed by 3-hydroxyacyl-CoA dehydrogenase / enoyl-CoA hydratase / 3-hydroxybutyryl-CoA epimerase: IFE19_00375.
(S)-3-Hydroxybutanoyl-CoA <=> Acetoacetyl-CoA. (S)-3-Hydroxybutanoyl-CoA + NADP+ <=> Acetoacetyl-CoA + NADPH + H+ (R01976, EC 1.1.1.157). Catalysed by 3-hydroxybutyryl-CoA dehydrogenase: IFE19_15875.
(S)-3-Hydroxybutanoyl-CoA <=> (R)-3-Hydroxybutanoyl-CoA (R03276, EC 5.1.2.3). Catalysed by 3-hydroxyacyl-CoA dehydrogenase / enoyl-CoA hydratase / 3-hydroxybutyryl-CoA epimerase: IFE19_00375.
(R)-3-Hydroxybutanoyl-CoA <=> Acetoacetyl-CoA. (R)-3-Hydroxybutanoyl-CoA + NADP+ <=> Acetoacetyl-CoA + NADPH + H+ (R01977, EC 1.1.1.36). Catalysed by acetoacetyl-CoA reductase: phbB (IFE19_14050).
(R)-3-Hydroxybutanoyl-CoA <=> Crotonoyl-CoA. (R)-3-Hydroxybutanoyl-CoA <=> Crotonoyl-CoA + H2O (R03027, EC 4.2.1.55). Catalysed by 3-hydroxybutyryl-CoA dehydratase: IFE19_12795.
(R)-3-Hydroxybutanoyl-CoA <=> Poly-beta-hydroxybutyrate. n (R)-3-Hydroxybutanoyl-CoA <=> Poly-beta-hydroxybutyrate + n CoA (R04254, EC 2.3.1.304). Catalysed by poly[(R)-3-hydroxyalkanoate] polymerase subunit PhaC: phaC (IFE19_10115).
Poly-beta-hydroxybutyrate <=> (R)-3-((R)-3-Hydroxybutanoyloxy)butanoate. Poly-beta-hydroxybutyrate + H2O <=> Poly[(R)-3-hydroxybutanoate]x + (R)-3-((R)-3-Hydroxybutanoyloxy)butanoate (R05118, EC 3.1.1.75). Catalysed by poly(3-hydroxybutyrate) depolymerase: IFE19_15935.
Succinyl-CoA <=> Succinate. Succinyl-CoA + Acetate <=> Acetyl-CoA + Succinate (R10343, EC 2.8.3.18). Catalysed by succinyl-CoA:acetate CoA-transferase: IFE19_07150.
